EMBL GEMs Mycobacterium colombiense CECT 3035: Nucleotide Metabolism
Organism: Mycobacterium colombiense CECT 3035
3 reactions and 3 genes.
The model file names no subsystems; reactions are grouped by the subsystem or pathway that their identifiers have in BiGG, VMH, KEGG or MetaCyc, so a group may be only a fragment of its pathway.

1. Adenylate kinase (Inorganic triphosphate) (ADK2), EC 2.7.4.3
   AMP + Inorganic triphosphate ⇌ ADP + Diphosphate  (cytosol)
   Genes: MCOL_RS16435

2. CTP synthase  NH3 (CTPS1), EC 6.3.4.2
   ATP + Ammonium + UTP → ADP + CTP + 2 H+ + Phosphate  (cytosol)
   Genes: MCOL_RS22575

3. 5-Methylcytosine aminohydrolase (MCSNAH), EC 3.5.4.1
   H+ + H2O + 5-Methylcytosine ⇌ Ammonium + Thymine  (cytosol)
   Genes: MCOL_RS11525

Genes: MCOL_RS16435, MCOL_RS22575, MCOL_RS11525